RNA processing > RNA surveillance > mRNA deadenylation-dependent decay > mRNA deadenylation > CCR4-NOT complex
Selaginella moellendorffii, MapMan bin assignment (PLAZA 5.0)

Identifier: 16.4.2.1.2
Parent bin: RNA processing > RNA surveillance > mRNA deadenylation-dependent decay > mRNA deadenylation
Child terms with annotated genes: RNA processing > RNA surveillance > mRNA deadenylation-dependent decay > mRNA deadenylation > CCR4-NOT complex > deadenylase component CCR4 (1); RNA processing > RNA surveillance > mRNA deadenylation-dependent decay > mRNA deadenylation > CCR4-NOT complex > scaffold component NOT1 (1); RNA processing > RNA surveillance > mRNA deadenylation-dependent decay > mRNA deadenylation > CCR4-NOT complex > component NOT2 (2); RNA processing > RNA surveillance > mRNA deadenylation-dependent decay > mRNA deadenylation > CCR4-NOT complex > component NOT3/5 (1); RNA processing > RNA surveillance > mRNA deadenylation-dependent decay > mRNA deadenylation > CCR4-NOT complex > component NOT4 (1)

RNA processing > RNA surveillance > mRNA deadenylation-dependent decay > mRNA deadenylation > CCR4-NOT complex > deadenylase component CCR4 (1):
- SMO358G0149

RNA processing > RNA surveillance > mRNA deadenylation-dependent decay > mRNA deadenylation > CCR4-NOT complex > scaffold component NOT1 (1):
- SMO340G0305

RNA processing > RNA surveillance > mRNA deadenylation-dependent decay > mRNA deadenylation > CCR4-NOT complex > component NOT2 (2):
- SMO192G0001
- SMO236G0029

RNA processing > RNA surveillance > mRNA deadenylation-dependent decay > mRNA deadenylation > CCR4-NOT complex > component NOT3/5 (1):
- SMO115G0330

RNA processing > RNA surveillance > mRNA deadenylation-dependent decay > mRNA deadenylation > CCR4-NOT complex > component NOT4 (1):
SMO364G0192
